L-valine degradation I

Organism: Carica papaya
Source: PapayaCyc enzyme list, placed on PMN pathways by enzyme name (computationally predicted pathway/genome database)

Identifier: VALDEG-PWY
Pathway class: L-valine Degradation
Linked pathways: 3-methyl-2-oxobutanoate -> phosphopantothenate biosynthesis I
Evidence in the reference record: computational

Summary (from the reference record of this pathway):
In plants the branched-chain amino acids, leucine, isoleucine and valine, can be broken down. The end products of the catabolic pathways, acetyl-CoA, propionyl-CoA and acetoacetate, enter the TCA cycle to generate energy. The branched-chain amino acids promote their own degradations, but only during seed germination, senescence, or under sugar starvation. It suggests the degradation pathways provide alternative carbon sources for the plant during severe conditions. In addition, the branched-chain amino acids and their derived alpha-keto acids are cytotoxic. Thus the degradation pathways may be an important detoxification mechanism to prevent their build-up. Degradation of the three branched-chain amino acids shares the same enzymes for the initial steps. All the Arabidopsis enzymes for leucine degradation have been detected in mitochondria[PMID 14764908], suggesting a mitochondrial location of the pathway. A few later step enzymes for isoleucine and valine degradation were not detected in this organelle. Rather, they were found in peroxisomes. It is possible that the degradation of isoleucine and valine spans mitochondria and peroxisomes in Arabidopsis[PMID 14764908]. In some other plants including mung bean and sunflower, isolated peroxisomes can convert labeled branched-chain amino acids to propionyl- and acetyl-CoAs. It indicates peroxisomes could be the sole location of branched-chain amino acid degradation pathways in certain species[PMID 16666252, 16667190].

Steps:
1. L-valine + 2-oxoglutarate <=> L-glutamate + 3-methyl-2-oxobutanoate (EC 2.6.1.42; BRANCHED-CHAINAMINOTRANSFERVAL-RXN)
   no enzyme is linked to this step in the database
2. 3-methyl-2-oxobutanoate + coenzyme A + NAD+ => isobutanoyl-CoA + CO2 + NADH (EC 1.2.1.25; 1.2.1.25-RXN)
   no enzyme is linked to this step in the database
3. isobutanoyl-CoA + an oxidized electron-transfer flavoprotein + H+ => methylacrylyl-CoA + a reduced electron-transfer flavoprotein (EC 1.3.8.5; MEPROPCOA-FAD-RXN)
   no enzyme is linked to this step in the database
4. methylacrylyl-CoA + H2O => (S)-3-hydroxy-isobutanoyl-CoA (EC 4.2.1.17; METHYLACYLYLCOA-HYDROXY-RXN)
   no enzyme is linked to this step in the database
5. (S)-3-hydroxy-isobutanoyl-CoA + H2O => (S)-3-hydroxy-isobutanoate + H+ + coenzyme A (EC 3.1.2.4; 3-HYDROXYISOBUTYRYL-COA-HYDROLASE-RXN)
   enzyme: 3-hydroxyisobutyryl-CoA hydrolase, encoded by EVM.TU.SUPERCONTIG_218.2, EVM.TU.SUPERCONTIG_23.137, EVM.TU.SUPERCONTIG_473.2, EVM.TU.SUPERCONTIG_50.16, EVM.TU.SUPERCONTIG_127.34
6. (S)-3-hydroxy-isobutanoate + NAD+ => H+ + NADH + (S)-methylmalonate-semialdehyde (EC 1.1.1.31; 3-HYDROXYISOBUTYRATE-DEHYDROGENASE-RXN)
   enzyme: 3-hydroxyisobutyrate dehydrogenase, encoded by EVM.TU.SUPERCONTIG_166.37
7. (S)-methylmalonate-semialdehyde + coenzyme A + NAD+ + H2O => propanoyl-CoA + hydrogen carbonate + NADH + H+ (EC 1.2.1.27; RXN-11213)
   enzyme: methylmalonate-semialdehyde dehydrogenase, encoded by EVM.TU.SUPERCONTIG_10.74, evm.TU.contig_37399, EVM.TU.SUPERCONTIG_20.27, EVM.TU.SUPERCONTIG_20.29
8. L-glutamate + (S)-methylmalonate-semialdehyde <=> 2-oxoglutarate + (S)-3-amino-2-methylpropanoate (EC 2.6.1.22; 2.6.1.22-RXN)
   no enzyme is linked to this step in the database
   follows step 6

Genes (10): EVM.TU.SUPERCONTIG_218.2, EVM.TU.SUPERCONTIG_23.137, EVM.TU.SUPERCONTIG_473.2, EVM.TU.SUPERCONTIG_50.16, EVM.TU.SUPERCONTIG_127.34, EVM.TU.SUPERCONTIG_166.37, EVM.TU.SUPERCONTIG_10.74, evm.TU.contig_37399, EVM.TU.SUPERCONTIG_20.27, EVM.TU.SUPERCONTIG_20.29
